# Lus10030214.g targets

Organism: Linum usitatissimum
Source: PlantRegMap
Method: promoter motif matches that lie in conserved elements or pass the FunTFBS conservation filter

Targets with a functional binding site (FunTFBS) (17):
Lus10003710.g Lus10003722.g Lus10004527.g Lus10005015.g Lus10007453.g Lus10007815.g Lus10009122.g Lus10015315.g Lus10019885.g Lus10022344.g Lus10025460.g Lus10030456.g Lus10031627.g Lus10033527.g Lus10034350.g Lus10037876.g Lus10038875.g
